A KEGG organism pathway
Organism: Abyssibius alkaniclasticus (Prokaryotes > Bacteria > Alphaproteobacteria > Abyssibius)
Genes are placed on KEGG's reference pathway by orthology. The organism may not use every step.
Only part of this genome's gene assignments is listed here.

[Interactions and regulation (reference wiring, genes placed by orthology)]
* LGT41_0000455 [ptsH] activates LGT41_0000460 [manXa] by phosphorylation.
* LGT41_0000460 [manXa] is linked to D-Mannose 6-phosphate (relation type not given).
* D-Mannose is linked to LGT41_0000460 [manXa] (relation type not given).
* Nitrogen is linked to LGT41_0003640 [ptsN] (relation type not given).

[Genes]
* LGT41_0000455: HPr family phosphocarrier protein [K02784]
* LGT41_0000460: PTS fructose transporter subunit IIA [K02793; EC 2.7.1.191]
* LGT41_0003640: PTS sugar transporter subunit IIA [K02806; EC 2.7.1.-]
* ptsP (LGT41_0006445): phosphoenolpyruvate--protein phosphotransferase [K08484; EC 2.7.3.9]

The pathway described above: Phosphotransferase system (PTS) - Abyssibius alkaniclasticus
KEGG pathway aalk02060
Class: Environmental Information Processing > Membrane transport
